Phenylalanine, tyrosine and tryptophan biosynthesis - Planococcus sp. Y42
KEGG pathway pmar00400
Organism: Planococcus sp. Y42 (Prokaryotes > Bacteria > Bacilli > Planococcus)
Derived from the reference map by orthology, which does not show that the pathway is active here.
Class: Metabolism > Amino acid metabolism

Shikimate pathway, phosphoenolpyruvate + erythrose-4P => chorismate (module M00022, complete in this genome)
Step 1: Phosphoenolpyruvate + D-Erythrose 4-phosphate => 2-Dehydro-3-deoxy-D-arabino-heptonate 7-phosphate. Phosphoenolpyruvate + D-Erythrose 4-phosphate + H2O <=> 2-Dehydro-3-deoxy-D-arabino-heptonate 7-phosphate + Orthophosphate (R01826, EC 2.5.1.54). Catalysed by 3-deoxy-7-phosphoheptulonate synthase / chorismate mutase: B0X71_06590.
Step 2: 2-Dehydro-3-deoxy-D-arabino-heptonate 7-phosphate => 3-Dehydroquinate. 2-Dehydro-3-deoxy-D-arabino-heptonate 7-phosphate <=> 3-Dehydroquinate + Orthophosphate (R03083, EC 4.2.3.4). Catalysed by 3-dehydroquinate synthase: B0X71_11435.
Step 3: 3-Dehydroquinate <=> 3-Dehydroshikimate. 3-Dehydroquinate <=> 3-Dehydroshikimate + H2O (R03084, EC 4.2.1.10). Catalysed by 3-dehydroquinate dehydratase II: B0X71_07870.
Step 4: 3-Dehydroshikimate <=> Shikimate. Shikimate + NADP+ <=> 3-Dehydroshikimate + NADPH + H+ (R02413, EC 1.1.1.25). Catalysed by shikimate dehydrogenase: B0X71_07470.
Step 5: Shikimate => Shikimate 3-phosphate. ATP + Shikimate <=> ADP + Shikimate 3-phosphate (R02412, EC 2.7.1.71). Catalysed by shikimate kinase: B0X71_07840.
Step 6: Shikimate 3-phosphate <=> 5-O-(1-Carboxyvinyl)-3-phosphoshikimate. Phosphoenolpyruvate + Shikimate 3-phosphate <=> Orthophosphate + 5-O-(1-Carboxyvinyl)-3-phosphoshikimate (R03460, EC 2.5.1.19). Catalysed by 3-phosphoshikimate 1-carboxyvinyltransferase: B0X71_11415, B0X71_20410.
Step 7: 5-O-(1-Carboxyvinyl)-3-phosphoshikimate => Chorismate. 5-O-(1-Carboxyvinyl)-3-phosphoshikimate <=> Chorismate + Orthophosphate (R01714, EC 4.2.3.5). Catalysed by chorismate synthase: B0X71_11440.

Tryptophan biosynthesis, chorismate => tryptophan (module M00023, complete in this genome)
Step 1: Chorismate => Anthranilate. Chorismate + Ammonia <=> Anthranilate + Pyruvate + H2O (R00985, EC 4.1.3.27). Catalysed by anthranilate synthase component I: B0X71_13460; anthranilate synthase component II: B0X71_13455. Alternatively: Chorismate + L-Glutamine <=> Anthranilate + Pyruvate + L-Glutamate (R00986, EC 4.1.3.27). Catalysed by anthranilate synthase component I: B0X71_13460; anthranilate synthase component II: B0X71_13455.
Step 2: Anthranilate <=> N-(5-Phospho-D-ribosyl)anthranilate. N-(5-Phospho-D-ribosyl)anthranilate + Diphosphate <=> Anthranilate + 5-Phospho-alpha-D-ribose 1-diphosphate (R01073, EC 2.4.2.18). Catalysed by anthranilate phosphoribosyltransferase: B0X71_13385.
Step 3: N-(5-Phospho-D-ribosyl)anthranilate <=> 1-(2-Carboxyphenylamino)-1-deoxy-D-ribulose 5-phosphate (R03509, EC 5.3.1.24). Catalysed by phosphoribosylanthranilate isomerase: B0X71_13375.
Step 4: 1-(2-Carboxyphenylamino)-1-deoxy-D-ribulose 5-phosphate <=> Indoleglycerol phosphate. 1-(2-Carboxyphenylamino)-1-deoxy-D-ribulose 5-phosphate <=> Indoleglycerol phosphate + CO2 + H2O (R03508, EC 4.1.1.48). Catalysed by indole-3-glycerol phosphate synthase: B0X71_13380.
Step 5: Indoleglycerol phosphate <=> L-Tryptophan. L-Serine + Indoleglycerol phosphate <=> L-Tryptophan + D-Glyceraldehyde 3-phosphate + H2O (R02722, EC 4.2.1.20). Catalysed by tryptophan synthase alpha chain: B0X71_13365; tryptophan synthase beta chain: B0X71_13370.

Phenylalanine biosynthesis, chorismate => phenylpyruvate => phenylalanine (module M00024, partly present)
Step 1: Chorismate <=> Prephenate (R01715, EC 5.4.99.5). Catalysed by chorismate mutase: B0X71_11430; 3-deoxy-7-phosphoheptulonate synthase / chorismate mutase: B0X71_06590.
Step 2: Prephenate => Phenylpyruvate. Prephenate <=> Phenylpyruvate + H2O + CO2 (R01373, EC 4.2.1.51). Catalysed by prephenate dehydratase: B0X71_07250.
Step 3: Phenylpyruvate <=> L-Phenylalanine. L-Phenylalanine + 2-Oxoglutarate <=> Phenylpyruvate + L-Glutamate (R00694, EC 2.6.1.1, 2.6.1.9). Catalysed by aspartate aminotransferase: B0X71_11310; histidinol-phosphate aminotransferase: B0X71_11425.

Tyrosine biosynthesis, chorismate => HPP => tyrosine (module M00025, partly present)
Step 1: Chorismate <=> Prephenate. Reaction R01715 (B0X71_11430, B0X71_06590), as in step 1 of module M00024.
Step 2: Prephenate <=> 3-(4-Hydroxyphenyl)pyruvate. Prephenate + NAD+ <=> 3-(4-Hydroxyphenyl)pyruvate + CO2 + NADH + H+ (R01728, EC 1.3.1.12). Catalysed by prephenate dehydrogenase: B0X71_11420.
Step 3: 3-(4-Hydroxyphenyl)pyruvate <=> L-Tyrosine. L-Tyrosine + 2-Oxoglutarate <=> 3-(4-Hydroxyphenyl)pyruvate + L-Glutamate (R00734, EC 2.6.1.1, 2.6.1.9). Catalysed by aspartate aminotransferase: B0X71_11310; histidinol-phosphate aminotransferase: B0X71_11425.

Further reactions
- L-Arogenate => L-Phenylalanine. L-Arogenate <=> L-Phenylalanine + H2O + CO2 (R00691, EC 4.2.1.51). Catalysed by prephenate dehydratase: B0X71_07250.
- Indoleglycerol phosphate <=> Indole. Indoleglycerol phosphate <=> Indole + D-Glyceraldehyde 3-phosphate (R02340, EC 4.2.1.20). Catalysed by tryptophan synthase alpha chain: B0X71_13365; tryptophan synthase beta chain: B0X71_13370.
- Indole => L-Tryptophan. L-Serine + Indole <=> L-Tryptophan + H2O (R00674, EC 4.2.1.20). Catalysed by tryptophan synthase alpha chain: B0X71_13365; tryptophan synthase beta chain: B0X71_13370.

Modules complete in this genome
- Shikimate pathway, phosphoenolpyruvate + erythrose-4P => chorismate (M00022)
- Tryptophan biosynthesis, chorismate => tryptophan (M00023)
